# Chromatin organisation > nucleosome remodeling > CHD chromatin remodeling activities

Organism: Elaeis guineensis
Source: MapMan bin assignment (PLAZA 5.0)

Chromatin organisation > nucleosome remodeling > CHD chromatin remodeling activities > CHD1-type chromatin remodeling factor (CHR5) (1):
p5.00_sc00032_p0076

Chromatin organisation > nucleosome remodeling > CHD chromatin remodeling activities > CHD3-type chromatin remodeling factor (PKL/PKR) (2):
p5.00_sc00027_p0006, p5.00_sc01056_p0001

Identifier: 12.4.7
Parent bin: Chromatin organisation > nucleosome remodeling
Child terms with annotated genes: Chromatin organisation > nucleosome remodeling > CHD chromatin remodeling activities > CHD1-type chromatin remodeling factor (CHR5) (1); Chromatin organisation > nucleosome remodeling > CHD chromatin remodeling activities > CHD3-type chromatin remodeling factor (PKL/PKR) (2)
